L-asparagine biosynthesis in Leucopsar rothschildi

Class: Amino-acid biosynthesis. Proteins placed by automatic annotation (unreviewed entries).

Sub-pathway: L-asparagine from L-aspartate (L-Gln route)
Step 1 of 1: asparagine synthase (glutamine-hydrolyzing) (EC 6.3.5.4). Genes: Asns (LEUROT_R13283, A0A7K8EN88)
  L-aspartate + L-glutamine + ATP + H2O = L-asparagine + L-glutamate + AMP + diphosphate + H(+) [RHEA:12228]
